Nucleotide excision repair - Pantoea ananatis PA13
KEGG pathway paq03420
Organism: Pantoea ananatis PA13 (Prokaryotes > Bacteria > Enterobacteria > Pantoea)
The steps and any description are KEGG's general ones. This genome's genes are matched to them by orthology.
Class: Genetic Information Processing > Replication and repair

Genes:
  PAGR_g2643: transcription-repair coupling factor Mfd [K03723; EC 5.6.2.4]
  PAGR_g4003: UvrABC system protein
  PAGR_g2940: excinuclease ABC subunit
  PAGR_g2727: UvrABC system protein
